LPERR02G21340 targets
Leersia perrieri, PlantRegMap

Method: promoter scan with the factor's binding motif, no further support

Genes with the motif in their promoter (220):
EPlLPEG00000000185 EPlLPEG00000001817 LPERR01G00710 LPERR01G01500 LPERR01G03100 LPERR01G05730 LPERR01G08600 LPERR01G15010 LPERR01G15140 LPERR01G18170 LPERR01G20150 LPERR01G23040 LPERR01G26450 LPERR01G27110 LPERR01G28780 LPERR01G30730 LPERR01G33350 LPERR01G33810 LPERR01G34830 LPERR01G35870 LPERR01G39140 LPERR01G39380 LPERR02G00150 LPERR02G01600 LPERR02G02860
LPERR02G04190 LPERR02G04250 LPERR02G04780 LPERR02G04790 LPERR02G05720 LPERR02G05760 LPERR02G06050 LPERR02G07100 LPERR02G07820 LPERR02G09810 LPERR02G10080 LPERR02G10660 LPERR02G12100 LPERR02G13250 LPERR02G13260 LPERR02G13730 LPERR02G16710 LPERR02G16800 LPERR02G16930 LPERR02G20030 LPERR02G22770 LPERR02G24870 LPERR02G29660 LPERR03G00630 LPERR03G00640
LPERR03G02690 LPERR03G05880 LPERR03G14440 LPERR03G14670 LPERR03G14900 LPERR03G19500 LPERR03G19740 LPERR03G20200 LPERR03G23000 LPERR03G24140 LPERR03G24150 LPERR03G27940 LPERR03G28130 LPERR03G29660 LPERR03G30730 LPERR03G32100 LPERR03G34080 LPERR03G35440 LPERR03G35450 LPERR04G00190 LPERR04G01800 LPERR04G01930 LPERR04G03310 LPERR04G06430 LPERR04G08760
LPERR04G09460 LPERR04G09660 LPERR04G09810 LPERR04G13100 LPERR04G14540 LPERR04G16520 LPERR04G18250 LPERR04G22840 LPERR05G00620 LPERR05G02080 LPERR05G02290 LPERR05G02830 LPERR05G03280 LPERR05G03620 LPERR05G06720 LPERR05G09040 LPERR05G09720 LPERR05G15260 LPERR05G15660 LPERR05G15960 LPERR05G16640 LPERR05G17160 LPERR05G17260 LPERR05G19290 LPERR05G20670
LPERR05G23200 LPERR06G00390 LPERR06G00900 LPERR06G02520 LPERR06G05600 LPERR06G05780 LPERR06G06610 LPERR06G07560 LPERR06G09120 LPERR06G09700 LPERR06G13050 LPERR06G13230 LPERR06G14290 LPERR06G14780 LPERR06G15990 LPERR06G16780 LPERR06G17030 LPERR06G17490 LPERR06G18760 LPERR06G19030 LPERR06G19060 LPERR06G21030 LPERR06G21590 LPERR06G22540 LPERR06G22820
LPERR06G23530 LPERR07G04030 LPERR07G05410 LPERR07G07130 LPERR07G07540 LPERR07G07850 LPERR07G08550 LPERR07G09840 LPERR07G13230 LPERR07G15340 LPERR07G16610 LPERR07G18580 LPERR08G00550 LPERR08G00630 LPERR08G01780 LPERR08G02580 LPERR08G06470 LPERR08G08420 LPERR08G08640 LPERR08G10770 LPERR08G12140 LPERR08G12510 LPERR08G13330 LPERR08G15700 LPERR08G15950
LPERR08G17170 LPERR08G17930 LPERR09G01060 LPERR09G01210 LPERR09G01300 LPERR09G02370 LPERR09G02680 LPERR09G02900 LPERR09G03930 LPERR09G05310 LPERR09G08080 LPERR09G09230 LPERR09G09460 LPERR09G11980 LPERR09G12150 LPERR09G12780 LPERR09G15640 LPERR09G16340 LPERR09G16360 LPERR09G16500 LPERR10G01720 LPERR10G03510 LPERR10G04010 LPERR10G05790 LPERR10G09330
LPERR10G10950 LPERR10G11440 LPERR10G12860 LPERR10G14250 LPERR10G14990 LPERR11G00520 LPERR11G01830 LPERR11G03390 LPERR11G03630 LPERR11G06510 LPERR11G06670 LPERR11G07440 LPERR11G08210 LPERR11G08770 LPERR11G08890 LPERR11G10730 LPERR11G11890 LPERR11G13830 LPERR11G14100 LPERR11G14770 LPERR11G15910 LPERR11G16780 LPERR11G19110 LPERR11G20240 LPERR11G20270
LPERR12G03140 LPERR12G03390 LPERR12G03980 LPERR12G04880 LPERR12G05050 LPERR12G06260 LPERR12G07280 LPERR12G07930 LPERR12G08600 LPERR12G09500 LPERR12G10420 LPERR12G11860 LPERR12G11880 LPERR12G12160 LPERR12G12420 LPERR12G13890 LPERR12G14130 LPERR12G14190 LPERR12G15770 LPERR12G16140
